Glycogen biosynthesis in Anaeromicropila herbilytica

Class: Glycan biosynthesis. Proteins placed by automatic annotation (unreviewed entries).

Member: glucose-1-phosphate adenylyltransferase (EC 2.7.7.27). Genes: glgC (bsdtb5_02590, A0A7R7EHT8)
  alpha-D-glucose 1-phosphate + ATP + H(+) = ADP-alpha-D-glucose + diphosphate [RHEA:12120]
Member: starch synthase (EC 2.4.1.21). Genes: glgA (bsdtb5_17160, A0A7R7EKT8)
  [(1->4)-alpha-D-glucosyl](n) + ADP-alpha-D-glucose = [(1->4)-alpha-D-glucosyl](n+1) + ADP + H(+) [RHEA:18189]
Other members. Genes: glgB (bsdtb5_33140, A0A7R7END5)
